Pyruvate metabolism in Rothia aeria F0474
Subsystem of AGORA2 Rothia aeria F0474, a genome-scale metabolic model of Rothia aeria F0474, version 2.01. It holds 12 reactions and 11 genes.

1. aldehyde dehydrogenase (aminoacetaldehyde, nad[c]) (AACGLYDH), EC 1.2.1.3
   Aminoacetaldehyde + H2O + NAD+ <-> Glycine + 2 H+ + NADH  (cytosol)
   Genes: g.24422.CDS.990
   MetaNetX MNXR27865

2. Acetyl-CoA:carbon-dioxide ligase (ADP-forming) (ACCOACL), EC 6.4.1.2
   Acetyl-CoA + Carboxybiotin-carboxyl-carrier protein -> Holocarboxylase (biotin covalent bound to Lys residue of apoC) + Malonyl-CoA  (cytosol)
   Genes: g.24422.CDS.1225 and g.24422.CDS.1225
   MetaNetX MNXR48676

3. 2-Oxogluterate synthase (AKGS), EC 1.2.4.2, 1.8.1.4, 2.3.1.61
   CO2 + NADH + Succinyl-CoA -> 2-Oxoglutarate + CoA + NAD+  (cytosol)
   Genes: 1125724.3.peg.593
   MetaNetX MNXR595

4. alcohol dehydrogenase (glycerol) (ALCD19), EC 1.1.1.1
   D-Glyceraldehyde + H+ + NADH <-> Glycerol + NAD+  (cytosol)
   Genes: g.24422.CDS.1414
   MetaNetX MNXR68334

5. Lactoylglutathione Lyase (LGTHL), EC 4.4.1.5
   Reduced glutathione + methylglyoxal -> (R)-S-lactoylglutathionate(1-)  (cytosol)
   Genes: g.24422.CDS.1971
   Rhea 19072; KEGG R02530; MetaNetX MNXR100355

6. L-Lactate dehydrogenase, irreversible (L_LACD)
   2 Ferricytochrome c + L-lactate -> 2 Ferrocytochrome C + 2 H+ + Pyruvate  (cytosol)
   Genes: g.24422.CDS.68 or g.24422.CDS.1203

7. pyruvate decarboxylase (PYRDC), EC 4.1.1.1
   H+ + Pyruvate -> Acetaldehyde + CO2  (cytosol)
   Genes: g.24422.CDS.1181 or g.24422.CDS.1181
   MetaNetX MNXR4550

8. L-Lactate dehydrogenase (ubiquinone) (L_LACD2), EC 1.1.2.3
   L-lactate + Ubiquinone-8 -> Pyruvate + Ubiquinol-8  (cytosol)
   Genes: g.24422.CDS.68 or g.24422.CDS.1203
   MetaNetX MNXR55668

9. L-Lactate dehydrogenase (menaquinone) (L_LACD3), EC 1.1.2.3
   L-lactate + Menaquinone 8 -> Menaquinol 8 + Pyruvate  (cytosol)
   Genes: g.24422.CDS.68 or g.24422.CDS.1203
   MetaNetX MNXR69304

10. phosphotransacetylase (PTAr), EC 2.3.1.8
   Acetyl-CoA + phosphate <-> Acetyl phosphate + CoA  (cytosol)
   Genes: g.24422.CDS.1856
   MetaNetX MNXR4502

11. acetate kinase (ACKr), EC 2.7.2.1
   Acetate + ATP <-> Acetyl phosphate + ADP  (cytosol)
   Genes: g.24422.CDS.1985
   MetaNetX MNXR390

12. acylphosphatase (2) (ACYP_2), EC 3.6.1.7
   Acetyl phosphate + H2O -> Acetate + H+ + phosphate  (cytosol)
   Genes: g.24422.CDS.1584
   MetaNetX MNXR461

Genes: g.24422.CDS.990, g.24422.CDS.1225, g.24422.CDS.1985, g.24422.CDS.1584, 1125724.3.peg.593, g.24422.CDS.1414, g.24422.CDS.1971, g.24422.CDS.68, g.24422.CDS.1203, g.24422.CDS.1856, g.24422.CDS.1181